Propanoyl-CoA degradation in Bythopirellula polymerisocia

Class: Metabolic intermediate metabolism. Proteins placed by automatic annotation (unreviewed entries).

Sub-pathway: succinyl-CoA from propanoyl-CoA
Step 1 of 3: propionyl-CoA carboxylase (EC 6.4.1.3). Genes: accA1 (Pla144_05560, A0A5C6D291)
  propanoyl-CoA + hydrogencarbonate + ATP = (S)-methylmalonyl-CoA + ADP + phosphate + H(+) [RHEA:23720]
